One subsystem of 13616 (GEMsforTrophicLevels), a genome-scale metabolic model of Monodelphis domestica: 112 reactions and 9 genes.

- CoA + O-butanoylcarnitine ⇌ butyryl-CoA + L-carnitine in the mitochondria. HMR_0161 (EC 2.3.1.7), encoded by CPT2 or CRAT. PMID 12133002, 4475632, 5810070.
- L-carnitine [cytosol] + O-butanoylcarnitine [mitochondria] ⇌ L-carnitine [mitochondria] + O-butanoylcarnitine [cytosol]. HMR_0160, encoded by SLC25A20 or LOC100018766 or ENSMODG00000024888. PMID 14598172, 18406340, 6361812, 8132483, 1735445, 1988962, 2351134, 2355017, 7892212.
- L-carnitine [mitochondria] + L-octanoylcarnitine [cytosol] ⇌ L-carnitine [cytosol] + L-octanoylcarnitine [mitochondria]. HMR_0162, encoded by SLC25A20 or LOC100018766 or ENSMODG00000024888. PMID 14598172, 18406340, 6361812, 8132483, 1735445, 1988962, 2351134, 2355017, 7892212.
- L-carnitine [cytosol] + O-propanoylcarnitine [mitochondria] ⇌ L-carnitine [mitochondria] + O-propanoylcarnitine [cytosol]. HMR_2596, encoded by SLC25A20 or LOC100018766 or ENSMODG00000024888 or SLC25A29. PMID 14598172, 18406340, 6361812, 8132483, 1735445, 1988962, 2351134, 2355017, 7892212.
- CoA + L-octanoylcarnitine ⇌ L-carnitine + octanoyl-CoA in the mitochondria. HMR_0163 (EC 2.3.1.137), encoded by CROT. PMID 1735445, 1988962, 2355017, 6361812, 7892212.
- L-carnitine [mitochondria] + O-acetylcarnitine [cytosol] → L-carnitine [cytosol] + O-acetylcarnitine [mitochondria]. HMR_2592, encoded by SLC25A20 or LOC100018766 or ENSMODG00000024888 or SLC25A29. PMID 14598172, 18406340, 6361812, 8132483, 1735445, 1988962, 2351134, 2355017, 7892212.
- dodecanoylcarnitine [mitochondria] + L-carnitine [cytosol] ⇌ dodecanoylcarnitine [cytosol] + L-carnitine [mitochondria]. HMR 2603, encoded by LOC100027984 or SLC25A20 or LOC100018766 or ENSMODG00000024888 or LOC100016419 or SLC25A29.
- CoA + O-acetylcarnitine ⇌ acetyl-CoA + L-carnitine in the mitochondria. HMR_2593 (EC 2.3.1.7), encoded by CPT2 or CRAT. PMID 14598172, 2351134, 6361812, 8132483.
- CoA + O-propanoylcarnitine ⇌ L-carnitine + propanoyl-CoA in the mitochondria. HMR_2598 (EC 2.3.1.7), encoded by CPT2 or CRAT. PMID 12133002, 4475632, 5810070.
- L-carnitine [mitochondria] + malonyl-carnitin [cytosol] → L-carnitine [cytosol] + malonyl-carnitin [mitochondria]. HMR_2600, encoded by LOC100027984 or SLC25A20 or LOC100018766 or ENSMODG00000024888 or LOC100016419 or SLC25A29. PMID 14598172, 18406340, 6361812, 8132483, 1735445, 1988962, 2351134, 2355017, 7892212.
- L-carnitine [cytosol] + tridecanoylcarnitine [mitochondria] ⇌ L-carnitine [mitochondria] + tridecanoylcarnitine [cytosol]. HMR_2606, encoded by LOC100027984 or SLC25A20 or LOC100018766 or ENSMODG00000024888 or LOC100016419 or SLC25A29.
- CoA + malonyl-carnitin ⇌ L-carnitine + malonyl-CoA in the mitochondria. HMR_2601 (EC 2.3.1.7), encoded by CPT2 or CRAT. PMID 1735445, 1988962, 2355017, 6361812, 7892212.
- CoA + dodecanoylcarnitine ⇌ lauroyl-CoA + L-carnitine in the mitochondria. Carnitine O-Acetyltransferase (EC 2.3.1.7), encoded by CPT2 or CRAT.
- CoA + tridecanoylcarnitine ⇌ L-carnitine + tridecanoyl-CoA in the mitochondria. HMR_2607 (EC 2.3.1.7), encoded by CPT2 or CRAT.
- L-carnitine [cytosol] + tetradecanoylcarnitine [mitochondria] ⇌ L-carnitine [mitochondria] + tetradecanoylcarnitine [cytosol]. HMR 2609, encoded by LOC100027984 or SLC25A20 or LOC100018766 or ENSMODG00000024888 or LOC100016419 or SLC25A29.
- CoA + tetradecanoylcarnitine ⇌ L-carnitine + myristoyl-CoA in the mitochondria. Carnitine O-Acetyltransferase (EC 2.3.1.7), encoded by CPT2 or CRAT.
- L-carnitine [cytosol] + tetradecenoylcarnitine(5) [mitochondria] ⇌ L-carnitine [mitochondria] + tetradecenoylcarnitine(5) [cytosol]. HMR_2612, encoded by LOC100027984 or SLC25A20 or LOC100018766 or ENSMODG00000024888 or LOC100016419 or SLC25A29.
- (9E)-tetradecenoyl-CoA + L-carnitine ⇌ CoA + tetradecenoylcarnitine(5) in the mitochondria. Carnitine O-Acetyltransferase (EC 2.3.1.7), encoded by CPT2 or CRAT.
- L-carnitine [cytosol] + tetradecenoylcarnitine(7) [mitochondria] ⇌ L-carnitine [mitochondria] + tetradecenoylcarnitine(7) [cytosol]. HMR_2616, encoded by LOC100027984 or SLC25A20 or LOC100018766 or ENSMODG00000024888 or LOC100016419 or SLC25A29.
- (7Z)-tetradecenoyl-CoA + L-carnitine ⇌ CoA + tetradecenoylcarnitine(7) in the mitochondria. HMR_2618 (EC 2.3.1.7), encoded by CPT2 or CRAT.
- L-carnitine [cytosol] + tetradecenoylcarnitine(9) [mitochondria] ⇌ L-carnitine [mitochondria] + tetradecenoylcarnitine(9) [cytosol]. HMR 2621, encoded by LOC100027984 or SLC25A20 or LOC100018766 or ENSMODG00000024888 or LOC100016419 or SLC25A29.
- 5-tetradecenoyl-CoA + L-carnitine ⇌ CoA + tetradecenoylcarnitine(9) in the mitochondria. Carnitine O-Acetyltransferase (EC 2.3.1.7), encoded by CPT2 or CRAT.
- L-carnitine [cytosol] + pentadecanoylcarnitine [mitochondria] ⇌ L-carnitine [mitochondria] + pentadecanoylcarnitine [cytosol]. HMR 2624, encoded by LOC100027984 or SLC25A20 or LOC100018766 or ENSMODG00000024888 or LOC100016419 or SLC25A29.
- CoA + pentadecanoylcarnitine ⇌ L-carnitine + pentadecanoyl-CoA in the mitochondria. HMR_2625 (EC 2.3.1.7), encoded by CPT2 or CRAT.
- L-carnitine [cytosol] + L-palmitoylcarnitine [mitochondria] ⇌ L-carnitine [mitochondria] + L-palmitoylcarnitine [cytosol]. HMR_2629, encoded by LOC100027984 or SLC25A20 or LOC100018766 or ENSMODG00000024888 or LOC100016419 or SLC25A29. PMID 14598172, 18406340, 6361812, 8132483, 1735445, 1988962, 2351134, 2355017, 7892212, 9399886.
- CoA + L-palmitoylcarnitine ⇌ L-carnitine + palmitoyl-CoA in the mitochondria. HMR_2630 (EC 2.3.1.7), encoded by CPT2 or CRAT. PMID 1735445, 1988962, 2355017, 6361812, 7892212, 7711730.
- hexadecenoylcarnitine(9) [mitochondria] + L-carnitine [cytosol] ⇌ hexadecenoylcarnitine(9) [cytosol] + L-carnitine [mitochondria]. HMR 2634, encoded by LOC100027984 or SLC25A20 or LOC100018766 or ENSMODG00000024888 or LOC100016419 or SLC25A29.
- 7-hexadecenoyl-CoA + L-carnitine ⇌ CoA + hexadecenoylcarnitine(9) in the mitochondria. Carnitine O-Acetyltransferase (EC 2.3.1.7), encoded by CPT2 or CRAT.
- L-carnitine [cytosol] + palmitoleoyl-carnitine [mitochondria] ⇌ L-carnitine [mitochondria] + palmitoleoyl-carnitine [cytosol]. HMR_2638, encoded by LOC100027984 or SLC25A20 or LOC100018766 or ENSMODG00000024888 or LOC100016419 or SLC25A29. PMID 14598172, 18406340, 6361812, 8132483, 1735445, 1988962, 2351134, 2355017, 7892212.
- CoA + palmitoleoyl-carnitine ⇌ L-carnitine + palmitoleoyl-CoA in the mitochondria. HMR_2640 (EC 2.3.1.7), encoded by CPT2 or CRAT. PMID 1735445, 1988962, 2355017, 6361812, 7892212.
- heptadecanoylcarnitine [mitochondria] + L-carnitine [cytosol] ⇌ heptadecanoylcarnitine [cytosol] + L-carnitine [mitochondria]. HMR 2644, encoded by LOC100027984 or SLC25A20 or LOC100018766 or ENSMODG00000024888 or LOC100016419 or SLC25A29.
- CoA + heptadecanoylcarnitine ⇌ heptadecanoyl-CoA + L-carnitine in the mitochondria. HMR_2646 (EC 2.3.1.7), encoded by CPT2 or CRAT.
- heptadecenoylcarnitine(7) [mitochondria] + L-carnitine [cytosol] ⇌ heptadecenoylcarnitine(7) [cytosol] + L-carnitine [mitochondria]. HMR 2649, encoded by LOC100027984 or SLC25A20 or LOC100018766 or ENSMODG00000024888 or LOC100016419 or SLC25A29.
- (10Z)-heptadecenoyl-CoA + L-carnitine ⇌ CoA + heptadecenoylcarnitine(7) in the mitochondria. Carnitine O-Acetyltransferase (EC 2.3.1.7), encoded by CPT2 or CRAT.
- heptadecenoylcarnitine(8) [mitochondria] + L-carnitine [cytosol] ⇌ heptadecenoylcarnitine(8) [cytosol] + L-carnitine [mitochondria]. HMR 2652, encoded by LOC100027984 or SLC25A20 or LOC100018766 or ENSMODG00000024888 or LOC100016419 or SLC25A29.
- 9-heptadecenoyl-CoA + L-carnitine ⇌ CoA + heptadecenoylcarnitine(8) in the mitochondria. Carnitine O-Acetyltransferase (EC 2.3.1.7), encoded by CPT2 or CRAT.
- L-carnitine [cytosol] + stearoylcarnitine [mitochondria] ⇌ L-carnitine [mitochondria] + stearoylcarnitine [cytosol]. HMR_2655, encoded by LOC100027984 or SLC25A20 or LOC100018766 or ENSMODG00000024888 or LOC100016419 or SLC25A29.
- CoA + stearoylcarnitine ⇌ L-carnitine + stearoyl-CoA in the mitochondria. HMR_2656 (EC 2.3.1.7), encoded by CPT2 or CRAT.
- L-carnitine [cytosol] + octadecenoylcarnitine(5) [mitochondria] ⇌ L-carnitine [mitochondria] + octadecenoylcarnitine(5) [cytosol]. HMR_2658, encoded by LOC100027984 or SLC25A20 or LOC100018766 or ENSMODG00000024888 or LOC100016419 or SLC25A29.
- (13Z)-octadecenoyl-CoA + L-carnitine ⇌ CoA + octadecenoylcarnitine(5) in the mitochondria. Carnitine O-Acetyltransferase (EC 2.3.1.7), encoded by CPT2 or CRAT.
- L-carnitine [cytosol] + octadecenoylcarnitine(7) [mitochondria] ⇌ L-carnitine [mitochondria] + octadecenoylcarnitine(7) [cytosol]. HMR 2661, encoded by LOC100027984 or SLC25A20 or LOC100018766 or ENSMODG00000024888 or LOC100016419 or SLC25A29.
- CoA + octadecenoylcarnitine(7) ⇌ cis-vaccenoyl-CoA + L-carnitine in the mitochondria. HMR_2662 (EC 2.3.1.7), encoded by CPT2 or CRAT.
- L-carnitine [cytosol] + L-oleoylcarnitine [mitochondria] ⇌ L-carnitine [mitochondria] + L-oleoylcarnitine [cytosol]. HMR_2664, encoded by LOC100027984 or SLC25A20 or LOC100018766 or ENSMODG00000024888 or LOC100016419 or SLC25A29. PMID 14598172, 18406340, 6361812, 8132483, 1735445, 1988962, 2351134, 2355017, 7892212.
- CoA + L-oleoylcarnitine ⇌ L-carnitine + oleoyl-CoA in the mitochondria. HMR_2665 (EC 2.3.1.7), encoded by CPT2 or CRAT. PMID 1735445, 1988962, 2355017, 6361812, 7892212.
- (9E)-octadecenoylcarnitine [cytosol] + L-carnitine [mitochondria] ⇌ (9E)-octadecenoylcarnitine [mitochondria] + L-carnitine [cytosol]. HMR 2667, encoded by LOC100027984 or SLC25A20 or LOC100018766 or ENSMODG00000024888 or LOC100016419 or SLC25A29.
- (9E)-octadecenoyl-CoA + L-carnitine ⇌ (9E)-octadecenoylcarnitine + CoA in the mitochondria. Carnitine O-Acetyltransferase (EC 2.3.1.7), encoded by CPT2 or CRAT.
- L-carnitine [cytosol] + octadecenoylcarnitine(11) [mitochondria] ⇌ L-carnitine [mitochondria] + octadecenoylcarnitine(11) [cytosol]. HMR 2670, encoded by LOC100027984 or SLC25A20 or LOC100018766 or ENSMODG00000024888 or LOC100016419 or SLC25A29.
- (7Z)-octadecenoyl-CoA + L-carnitine ⇌ CoA + octadecenoylcarnitine(11) in the mitochondria. Carnitine O-Acetyltransferase (EC 2.3.1.7), encoded by CPT2 or CRAT.
- (6Z,9Z)-octadecadienoylcarnitine [cytosol] + L-carnitine [mitochondria] ⇌ (6Z,9Z)-octadecadienoylcarnitine [mitochondria] + L-carnitine [cytosol]. HMR 2673, encoded by LOC100027984 or SLC25A20 or LOC100018766 or ENSMODG00000024888 or LOC100016419 or SLC25A29.
- (6Z,9Z)-octadecadienoyl-CoA + L-carnitine ⇌ (6Z,9Z)-octadecadienoylcarnitine + CoA in the mitochondria. HMR_2674 (EC 2.3.1.7), encoded by CPT2 or CRAT.
- L-carnitine [cytosol] + nonadecanoylcarnitine [mitochondria] ⇌ L-carnitine [mitochondria] + nonadecanoylcarnitine [cytosol]. HMR 2676, encoded by LOC100027984 or SLC25A20 or LOC100018766 or ENSMODG00000024888 or LOC100016419 or SLC25A29.
- CoA + nonadecanoylcarnitine ⇌ L-carnitine + nonadecanoyl-CoA in the mitochondria. Carnitine O-Acetyltransferase (EC 2.3.1.7), encoded by CPT2 or CRAT.
- eicosanoylcarnitine [mitochondria] + L-carnitine [cytosol] ⇌ eicosanoylcarnitine [cytosol] + L-carnitine [mitochondria]. HMR 2679, encoded by LOC100027984 or SLC25A20 or LOC100018766 or ENSMODG00000024888 or LOC100016419 or SLC25A29.
- CoA + eicosanoylcarnitine ⇌ eicosanoyl-CoA + L-carnitine in the mitochondria. HMR_2680 (EC 2.3.1.7), encoded by CPT2 or CRAT.
- eicosenoylcarnitine(7) [mitochondria] + L-carnitine [cytosol] ⇌ eicosenoylcarnitine(7) [cytosol] + L-carnitine [mitochondria]. HMR 2682, encoded by LOC100027984 or SLC25A20 or LOC100018766 or ENSMODG00000024888 or LOC100016419 or SLC25A29.
- (13Z)-eicosenoyl-CoA + L-carnitine ⇌ CoA + eicosenoylcarnitine(7) in the mitochondria. Carnitine O-Acetyltransferase (EC 2.3.1.7), encoded by CPT2 or CRAT.
- eicosenoylcarnitine(9) [mitochondria] + L-carnitine [cytosol] ⇌ eicosenoylcarnitine(9) [cytosol] + L-carnitine [mitochondria]. HMR 2685, encoded by LOC100027984 or SLC25A20 or LOC100018766 or ENSMODG00000024888 or LOC100016419 or SLC25A29.
- (11Z)-eicosenoyl-CoA + L-carnitine ⇌ CoA + eicosenoylcarnitine(9) in the mitochondria. Carnitine O-Acetyltransferase (EC 2.3.1.7), encoded by CPT2 or CRAT.
- eicosenoylcarnitine(11) [mitochondria] + L-carnitine [cytosol] ⇌ eicosenoylcarnitine(11) [cytosol] + L-carnitine [mitochondria]. HMR 2688, encoded by LOC100027984 or SLC25A20 or LOC100018766 or ENSMODG00000024888 or LOC100016419 or SLC25A29.
- 9-eicosenoyl-CoA + L-carnitine ⇌ CoA + eicosenoylcarnitine(11) in the mitochondria. Carnitine O-Acetyltransferase (EC 2.3.1.7), encoded by CPT2 or CRAT.
- (8Z,11Z)-eicosadienoylcarnitine [cytosol] + L-carnitine [mitochondria] ⇌ (8Z,11Z)-eicosadienoylcarnitine [mitochondria] + L-carnitine [cytosol]. HMR 2691, encoded by LOC100027984 or SLC25A20 or LOC100018766 or ENSMODG00000024888 or LOC100016419 or SLC25A29.
- (8Z,11Z)-eicosadienoyl-CoA + L-carnitine ⇌ (8Z,11Z)-eicosadienoylcarnitine + CoA in the mitochondria. Carnitine O-Acetyltransferase (EC 2.3.1.7), encoded by CPT2 or CRAT.
- (5Z,8Z,11Z)-eicosatrienoylcarnitine [cytosol] + L-carnitine [mitochondria] ⇌ (5Z,8Z,11Z)-eicosatrienoylcarnitine [mitochondria] + L-carnitine [cytosol]. HMR 2695, encoded by LOC100027984 or SLC25A20 or LOC100018766 or ENSMODG00000024888 or LOC100016419 or SLC25A29.
- (5Z,8Z,11Z)-eicosatrienoyl-CoA + L-carnitine ⇌ (5Z,8Z,11Z)-eicosatrienoylcarnitine + CoA in the mitochondria. Carnitine O-Acetyltransferase (EC 2.3.1.7), encoded by CPT2 or CRAT.
- heneicosanoylcarnitine [mitochondria] + L-carnitine [cytosol] ⇌ heneicosanoylcarnitine [cytosol] + L-carnitine [mitochondria]. HMR 2700, encoded by LOC100027984 or SLC25A20 or LOC100018766 or ENSMODG00000024888 or LOC100016419 or SLC25A29.
- CoA + heneicosanoylcarnitine ⇌ heneicosanoyl-CoA + L-carnitine in the mitochondria. Carnitine O-Acetyltransferase (EC 2.3.1.7), encoded by CPT2 or CRAT.
- docosanoylcarnitine [mitochondria] + L-carnitine [cytosol] ⇌ docosanoylcarnitine [cytosol] + L-carnitine [mitochondria]. HMR 2703, encoded by LOC100027984 or SLC25A20 or LOC100018766 or ENSMODG00000024888 or LOC100016419 or SLC25A29.
- CoA + docosanoylcarnitine ⇌ docosanoyl-CoA + L-carnitine in the mitochondria. Carnitine O-Acetyltransferase (EC 2.3.1.7), encoded by CPT2 or CRAT.
- docosenoylcarnitine [mitochondria] + L-carnitine [cytosol] ⇌ docosenoylcarnitine [cytosol] + L-carnitine [mitochondria]. HMR 2706, encoded by LOC100027984 or SLC25A20 or LOC100018766 or ENSMODG00000024888 or LOC100016419 or SLC25A29.
- (13Z)-docosenoyl-CoA + L-carnitine ⇌ CoA + docosenoylcarnitine in the mitochondria. Carnitine O-Acetyltransferase (EC 2.3.1.7), encoded by CPT2 or CRAT.
- docosenoylcarnitine(11) [mitochondria] + L-carnitine [cytosol] ⇌ docosenoylcarnitine(11) [cytosol] + L-carnitine [mitochondria]. HMR 2709, encoded by LOC100027984 or SLC25A20 or LOC100018766 or ENSMODG00000024888 or LOC100016419 or SLC25A29.
- (11Z)-docosenoyl-CoA + L-carnitine ⇌ CoA + docosenoylcarnitine(11) in the mitochondria. Carnitine O-Acetyltransferase (EC 2.3.1.7), encoded by CPT2 or CRAT.
- L-carnitine [cytosol] + octadecatrienoylcarnitine [mitochondria] ⇌ L-carnitine [mitochondria] + octadecatrienoylcarnitine [cytosol]. HMR 2712, encoded by LOC100027984 or SLC25A20 or LOC100018766 or ENSMODG00000024888 or LOC100016419 or SLC25A29.
- CoA + octadecatrienoylcarnitine ⇌ L-carnitine + linolenoyl-CoA in the mitochondria. Carnitine O-Acetyltransferase (EC 2.3.1.7), encoded by CPT2 or CRAT.
- (6Z,9Z,12Z,15Z)-octadecatetraenoylcarnitine [cytosol] + L-carnitine [mitochondria] ⇌ (6Z,9Z,12Z,15Z)-octadecatetraenoylcarnitine [mitochondria] + L-carnitine [cytosol]. HMR 2715, encoded by LOC100027984 or SLC25A20 or LOC100018766 or ENSMODG00000024888 or LOC100016419 or SLC25A29.
- (6Z,9Z,12Z,15Z)-octadecatetraenoyl-CoA + L-carnitine ⇌ (6Z,9Z,12Z,15Z)-octadecatetraenoylcarnitine + CoA in the mitochondria. HMR_2716 (EC 2.3.1.7), encoded by CPT2 or CRAT.
- (8Z,11Z,14Z,17Z)-eicosatetraenoylcarnitine [cytosol] + L-carnitine [mitochondria] ⇌ (8Z,11Z,14Z,17Z)-eicosatetraenoylcarnitine [mitochondria] + L-carnitine [cytosol]. HMR 2718, encoded by LOC100027984 or SLC25A20 or LOC100018766 or ENSMODG00000024888 or LOC100016419 or SLC25A29.
- (8Z,11Z,14Z,17Z)-eicosatetraenoyl-CoA + L-carnitine ⇌ (8Z,11Z,14Z,17Z)-eicosatetraenoylcarnitine + CoA in the mitochondria. HMR_2719 (EC 2.3.1.7), encoded by CPT2 or CRAT.
- (5Z,8Z,11Z,14Z,17Z)-eicosapentaenoylcarnitine [cytosol] + L-carnitine [mitochondria] ⇌ (5Z,8Z,11Z,14Z,17Z)-eicosapentaenoylcarnitine [mitochondria] + L-carnitine [cytosol]. HMR 2722, encoded by LOC100027984 or SLC25A20 or LOC100018766 or ENSMODG00000024888 or LOC100016419 or SLC25A29.
- (5Z,8Z,11Z,14Z,17Z)-eicosapentaenoyl-CoA + L-carnitine ⇌ (5Z,8Z,11Z,14Z,17Z)-eicosapentaenoylcarnitine + CoA in the mitochondria. HMR_2724 (EC 2.3.1.7), encoded by CPT2 or CRAT.
- (7Z,10Z,13Z,16Z,19Z)-docosapentaenoylcarnitine [cytosol] + L-carnitine [mitochondria] ⇌ (7Z,10Z,13Z,16Z,19Z)-docosapentaenoylcarnitine [mitochondria] + L-carnitine [cytosol]. HMR 2727, encoded by LOC100027984 or SLC25A20 or LOC100018766 or ENSMODG00000024888 or LOC100016419 or SLC25A29.
- (7Z,10Z,13Z,16Z,19Z)-docosapentaenoyl-CoA + L-carnitine ⇌ (7Z,10Z,13Z,16Z,19Z)-docosapentaenoylcarnitine + CoA in the mitochondria. HMR_2729 (EC 2.3.1.7), encoded by CPT2 or CRAT.
- docosahexaenoylcarnitine [mitochondria] + L-carnitine [cytosol] ⇌ docosahexaenoylcarnitine [cytosol] + L-carnitine [mitochondria]. HMR 2731, encoded by LOC100027984 or SLC25A20 or LOC100018766 or ENSMODG00000024888 or LOC100016419 or SLC25A29.
- (4Z,7Z,10Z,13Z,16Z,19Z)-docosahexaenoyl-CoA + L-carnitine ⇌ CoA + docosahexaenoylcarnitine in the mitochondria. HMR_2732 (EC 2.3.1.7), encoded by CPT2 or CRAT.
- (11Z,14Z,17Z)-eicosatrienoylcarnitine [cytosol] + L-carnitine [mitochondria] ⇌ (11Z,14Z,17Z)-eicosatrienoylcarnitine [mitochondria] + L-carnitine [cytosol]. HMR 2734, encoded by LOC100027984 or SLC25A20 or LOC100018766 or ENSMODG00000024888 or LOC100016419 or SLC25A29.
- (11Z,14Z,17Z)-eicosatrienoyl-CoA + L-carnitine ⇌ (11Z,14Z,17Z)-eicosatrienoylcarnitine + CoA in the mitochondria. Carnitine O-Acetyltransferase (EC 2.3.1.7), encoded by CPT2 or CRAT.
- 13,16,19-docosatrienoylcarnitine [cytosol] + L-carnitine [mitochondria] ⇌ 13,16,19-docosatrienoylcarnitine [mitochondria] + L-carnitine [cytosol]. HMR 2737, encoded by LOC100027984 or SLC25A20 or LOC100018766 or ENSMODG00000024888 or LOC100016419 or SLC25A29.
- 13,16,19-docosatrienoyl-CoA + L-carnitine ⇌ 13,16,19-docosatrienoylcarnitine + CoA in the mitochondria. Carnitine O-Acetyltransferase (EC 2.3.1.7), encoded by CPT2 or CRAT.
- 10,13,16,19-docosatetraenoylcarnitine [cytosol] + L-carnitine [mitochondria] ⇌ 10,13,16,19-docosatetraenoylcarnitine [mitochondria] + L-carnitine [cytosol]. HMR 2740, encoded by LOC100027984 or SLC25A20 or LOC100018766 or ENSMODG00000024888 or LOC100016419 or SLC25A29.
- 10,13,16,19-docosatetraenoyl-CoA + L-carnitine ⇌ 10,13,16,19-docosatetraenoylcarnitine + CoA in the mitochondria. Carnitine O-Acetyltransferase (EC 2.3.1.7), encoded by CPT2 or CRAT.
- L-carnitine [cytosol] + linoleic-carnitine [mitochondria] ⇌ L-carnitine [mitochondria] + linoleic-carnitine [cytosol]. HMR_2744, encoded by LOC100027984 or SLC25A20 or LOC100018766 or ENSMODG00000024888 or LOC100016419 or SLC25A29.
- gamma-linolenoylcarnitine [mitochondria] + L-carnitine [cytosol] ⇌ gamma-linolenoylcarnitine [cytosol] + L-carnitine [mitochondria]. HMR_2748, encoded by LOC100027984 or SLC25A20 or LOC100018766 or ENSMODG00000024888 or LOC100016419 or SLC25A29.
- CoA + gamma-linolenoylcarnitine ⇌ gamma-linolenoyl-CoA + L-carnitine in the mitochondria. HMR_2750 (EC 2.3.1.7), encoded by CPT2 or CRAT.
- eicosatrienoylcarnitine [mitochondria] + L-carnitine [cytosol] ⇌ eicosatrienoylcarnitine [cytosol] + L-carnitine [mitochondria]. HMR 2753, encoded by LOC100027984 or SLC25A20 or LOC100018766 or ENSMODG00000024888 or LOC100016419 or SLC25A29.
- CoA + eicosatrienoylcarnitine ⇌ dihomo-gamma-linolenoyl-CoA + L-carnitine in the mitochondria. HMR_2754 (EC 2.3.1.7), encoded by CPT2 or CRAT.
- arachidonyl-carnitine [mitochondria] + L-carnitine [cytosol] ⇌ arachidonyl-carnitine [cytosol] + L-carnitine [mitochondria]. HMR 2757, encoded by LOC100027984 or SLC25A20 or LOC100018766 or ENSMODG00000024888 or LOC100016419 or SLC25A29.
- arachidonyl-carnitine + CoA ⇌ arachidonyl-CoA + L-carnitine in the mitochondria. HMR_2758 (EC 2.3.1.7), encoded by CPT2 or CRAT.
- L-carnitine [cytosol] + ocosatetraenoylcarnitine [mitochondria] ⇌ L-carnitine [mitochondria] + ocosatetraenoylcarnitine [cytosol]. HMR 2760, encoded by LOC100027984 or SLC25A20 or LOC100018766 or ENSMODG00000024888 or LOC100016419 or SLC25A29.
- (7Z,10Z,13Z,16Z)-docosatetraenoyl-CoA + L-carnitine ⇌ CoA + ocosatetraenoylcarnitine in the mitochondria. HMR_2761 (EC 2.3.1.7), encoded by CPT2 or CRAT.
- (4Z,7Z,10Z,13Z,16Z)-docosapentaenoylcarnitine [cytosol] + L-carnitine [mitochondria] ⇌ (4Z,7Z,10Z,13Z,16Z)-docosapentaenoylcarnitine [mitochondria] + L-carnitine [cytosol]. HMR 2764, encoded by LOC100027984 or SLC25A20 or LOC100018766 or ENSMODG00000024888 or LOC100016419 or SLC25A29.
- (4Z,7Z,10Z,13Z,16Z)-docosapentaenoyl-CoA + L-carnitine ⇌ (4Z,7Z,10Z,13Z,16Z)-docosapentaenoylcarnitine + CoA in the mitochondria. HMR_2766 (EC 2.3.1.7), encoded by CPT2 or CRAT.
- eicosadienoylcarnitine [mitochondria] + L-carnitine [cytosol] ⇌ eicosadienoylcarnitine [cytosol] + L-carnitine [mitochondria]. HMR 2769, encoded by LOC100027984 or SLC25A20 or LOC100018766 or ENSMODG00000024888 or LOC100016419 or SLC25A29.
- (11Z,14Z)-eicosadienoyl-CoA + L-carnitine ⇌ CoA + eicosadienoylcarnitine in the mitochondria. Carnitine O-Acetyltransferase (EC 2.3.1.7), encoded by CPT2 or CRAT.
- (13Z,16Z)-docosadienoylcarnitine [cytosol] + L-carnitine [mitochondria] ⇌ (13Z,16Z)-docosadienoylcarnitine [mitochondria] + L-carnitine [cytosol]. HMR 2772, encoded by LOC100027984 or SLC25A20 or LOC100018766 or ENSMODG00000024888 or LOC100016419 or SLC25A29.
- (13Z,16Z)-docosadienoyl-CoA + L-carnitine ⇌ (13Z,16Z)-docosadienoylcarnitine + CoA + H+ in the mitochondria. Carnitine O-Acetyltransferase (EC 2.3.1.7), encoded by CPT2 or CRAT.
- 10,13,16-docosatrienoylcarnitine [cytosol] + L-carnitine [mitochondria] ⇌ 10,13,16-docosatrienoylcarnitine [mitochondria] + L-carnitine [cytosol]. HMR 2775, encoded by LOC100027984 or SLC25A20 or LOC100018766 or ENSMODG00000024888 or LOC100016419 or SLC25A29.
- 10,13,16-docosatrienoyl-CoA + L-carnitine ⇌ 10,13,16-docosatrienoylcarnitine + CoA in the mitochondria. Carnitine O-Acetyltransferase (EC 2.3.1.7), encoded by CPT2 or CRAT.
- 4,8-dimethylnonanoylcarnitine [cytosol] + L-carnitine [mitochondria] ⇌ 4,8-dimethylnonanoylcarnitine [mitochondria] + L-carnitine [cytosol]. HMR 3520, no gene assigned.
- 4(R),8-dimethyl-nonanoyl-CoA + L-carnitine ⇌ 4,8-dimethylnonanoylcarnitine + CoA in the mitochondria. HMR_3519, no gene assigned.
- 2,6-dimethylheptanoyl-carnitine [cytosol] + L-carnitine [mitochondria] ⇌ 2,6-dimethylheptanoyl-carnitine [mitochondria] + L-carnitine [cytosol]. HMR 8418, no gene assigned.
- 2(S),6-dimethyl-heptanoyl-CoA + L-carnitine ⇌ 2,6-dimethylheptanoyl-carnitine + CoA in the mitochondria. HMR_8417, no gene assigned.
- CoA + linoleic-carnitine → L-carnitine + linoleoyl-CoA in the mitochondria. HMR_2745 (EC 2.3.1.7), encoded by CPT2 or CRAT.

Subsystem: Carnitine shuttle (mitochondrial)